Organism: Microbacterium oryzae. Proteins placed by automatic annotation (unreviewed entries).

Other members. Genes: mtnN (D7D94_07350, A0A6I6E500)

Pathway: L-methionine biosynthesis via salvage pathway (amino-acid biosynthesis) in Microbacterium oryzae.
